(R)-mevalonate degradation in Candidatus Rhodobacter oscarellae

Class: Metabolic intermediate metabolism. Proteins placed by automatic annotation (unreviewed entries).

Sub-pathway: (S)-3-hydroxy-3-methylglutaryl-CoA from (R)-mevalonate
Step 1 of 1: hydroxymethylglutaryl-CoA reductase (EC 1.1.1.88). Genes: AIOL_001673 (A0A0J9GTA8)
  (R)-mevalonate + 2 NAD(+) + CoA = (3S)-3-hydroxy-3-methylglutaryl-CoA + 2 NADH + 2 H(+) [RHEA:14833]
